Terpenoid backbone biosynthesis - Microbacterium sediminis
KEGG pathway msed00900
Organism: Microbacterium sediminis (Prokaryotes > Bacteria > Actinomycetota > Microbacterium)
The steps and any description are KEGG's general ones. This genome's genes are matched to them by orthology.
Class: Metabolism > Metabolism of terpenoids and polyketides

Terpenoids, also known as isoprenoids, are a large class of natural products consisting of isoprene (C5) units. There are two biosynthetic pathways, the mevalonate pathway and the non-mevalonate pathway or the MEP/DOXP pathway, for the terpenoid building blocks: isopentenyl diphosphate (IPP) and dimethylallyl diphosphate (DMAPP). The action of prenyltransferases then generates higher-order building blocks: geranyl diphosphate (GPP), farsenyl diphosphate (FPP), and geranylgeranyl diphosphate (GGPP), which are the precursors of monoterpenoids (C10), sesquiterpenoids (C15), and diterpenoids (C20), respectively. Condensation of these building blocks gives rise to the precursors of sterols (C30) and carotenoids (C40). The MEP/DOXP pathway is absent in higher animals and fungi, but in green plants the MEP/DOXP and mevalonate pathways co-exist in separate cellular compartments. The MEP/DOXP pathway, operating in the plastids, is responsible for the formation of essential oil monoterpenes and linalyl acetate, some sesquiterpenes, diterpenes, and carotenoids and phytol. The mevalonate pathway, operating in the cytosol, gives rise to triterpenes, sterols, and most sesquiterpenes.

## C5 isoprenoid biosynthesis, non-mevalonate pathway (module M00096, partly present)
(1) D-Glyceraldehyde 3-phosphate + Pyruvate <=> 1-Deoxy-D-xylulose 5-phosphate. Pyruvate + D-Glyceraldehyde 3-phosphate <=> 1-Deoxy-D-xylulose 5-phosphate + CO2 (R05636, EC 2.2.1.7). Catalysed by 1-deoxy-D-xylulose-5-phosphate synthase: dxs (E3O41_08365).
(2) 1-Deoxy-D-xylulose 5-phosphate => 2-C-Methyl-D-erythritol 4-phosphate. 2-C-Methyl-D-erythritol 4-phosphate + NADP+ <=> 1-Deoxy-D-xylulose 5-phosphate + NADPH + H+ (R05688, EC 1.1.1.267). Catalysed by 1-deoxy-D-xylulose-5-phosphate reductoisomerase: E3O41_04085.
(3) 2-C-Methyl-D-erythritol 4-phosphate => 4-(Cytidine 5'-diphospho)-2-C-methyl-D-erythritol. 2-C-Methyl-D-erythritol 4-phosphate + CTP <=> 4-(Cytidine 5'-diphospho)-2-C-methyl-D-erythritol + Diphosphate (R05633, EC 2.7.7.60). Catalysed by 2-C-methyl-D-erythritol 4-phosphate cytidylyltransferase / 2-C-methyl-D-erythritol 2,4-cyclodiphosphate synthase: E3O41_10235.
(4) 4-(Cytidine 5'-diphospho)-2-C-methyl-D-erythritol => 2-Phospho-4-(cytidine 5'-diphospho)-2-C-methyl-D-erythritol. 4-(Cytidine 5'-diphospho)-2-C-methyl-D-erythritol + ATP <=> 2-Phospho-4-(cytidine 5'-diphospho)-2-C-methyl-D-erythritol + ADP (R05634, EC 2.7.1.148). Catalysed by 4-diphosphocytidyl-2-C-methyl-D-erythritol kinase: E3O41_04570.
(5) 2-Phospho-4-(cytidine 5'-diphospho)-2-C-methyl-D-erythritol => 2-C-Methyl-D-erythritol 2,4-cyclodiphosphate. 2-Phospho-4-(cytidine 5'-diphospho)-2-C-methyl-D-erythritol <=> 2-C-Methyl-D-erythritol 2,4-cyclodiphosphate + CMP (R05637, EC 4.6.1.12). Catalysed by 2-C-methyl-D-erythritol 4-phosphate cytidylyltransferase / 2-C-methyl-D-erythritol 2,4-cyclodiphosphate synthase: E3O41_10235.
(6) 2-C-Methyl-D-erythritol 2,4-cyclodiphosphate => 1-Hydroxy-2-methyl-2-butenyl 4-diphosphate. 2-C-Methyl-D-erythritol 2,4-cyclodiphosphate + 2 Reduced ferredoxin <=> 1-Hydroxy-2-methyl-2-butenyl 4-diphosphate + H2O + 2 Oxidized ferredoxin (R08689, EC 1.17.7.1). Catalysed by (E)-4-hydroxy-3-methylbut-2-enyl-diphosphate synthase: ispG (E3O41_04105). Alternatively: 1-Hydroxy-2-methyl-2-butenyl 4-diphosphate + H2O + Oxidized flavodoxin <=> 2-C-Methyl-D-erythritol 2,4-cyclodiphosphate + Reduced flavodoxin (R10859, EC 1.17.7.3). Catalysed by (E)-4-hydroxy-3-methylbut-2-enyl-diphosphate synthase: ispG.
(7) 1-Hydroxy-2-methyl-2-butenyl 4-diphosphate => Isopentenyl diphosphate. 1-Hydroxy-2-methyl-2-butenyl 4-diphosphate + 2 Reduced ferredoxin + 2 H+ <=> Isopentenyl diphosphate + 2 Oxidized ferredoxin + H2O (R05884, EC 1.17.7.4). Catalysed by 4-hydroxy-3-methylbut-2-en-1-yl diphosphate reductase: E3O41_05300.
(8) Isopentenyl diphosphate <=> Dimethylallyl diphosphate. Reaction R01123. No gene is listed for this step.

## C10-C20 isoprenoid biosynthesis, bacteria (module M00364, partly present)
(1) Dimethylallyl diphosphate + Isopentenyl diphosphate => Geranyl diphosphate. Dimethylallyl diphosphate + Isopentenyl diphosphate <=> Diphosphate + Geranyl diphosphate (R01658, EC 2.5.1.1). Catalysed by geranylgeranyl diphosphate synthase, type I: E3O41_09015.
(2) Geranyl diphosphate + Isopentenyl diphosphate => trans,trans-Farnesyl diphosphate. Geranyl diphosphate + Isopentenyl diphosphate <=> Diphosphate + trans,trans-Farnesyl diphosphate (R02003, EC 2.5.1.10). Catalysed by geranylgeranyl diphosphate synthase, type I: E3O41_09015.
(3) trans,trans-Farnesyl diphosphate + Isopentenyl diphosphate => Geranylgeranyl diphosphate. trans,trans-Farnesyl diphosphate + Isopentenyl diphosphate <=> Diphosphate + Geranylgeranyl diphosphate (R02061, EC 2.5.1.29). Catalysed by geranylgeranyl diphosphate synthase, type I: E3O41_09015.

## Further reactions
- Acetyl-CoA <=> Acetoacetyl-CoA. 2 Acetyl-CoA <=> CoA + Acetoacetyl-CoA (R00238, EC 2.3.1.9). Catalysed by acetyl-CoA C-acetyltransferase: E3O41_08600.
- Geranyl diphosphate + Isopentenyl diphosphate => 2-cis,6-trans-Farnesyl diphosphate. Geranyl diphosphate + Isopentenyl diphosphate <=> 2-cis,6-trans-Farnesyl diphosphate + Diphosphate (R08528, EC 2.5.1.68). Catalysed by short-chain Z-isoprenyl diphosphate synthase: E3O41_05235.
- 1-Hydroxy-2-methyl-2-butenyl 4-diphosphate => Dimethylallyl diphosphate. Dimethylallyl diphosphate + 2 Oxidized ferredoxin + H2O <=> 1-Hydroxy-2-methyl-2-butenyl 4-diphosphate + 2 Reduced ferredoxin + 2 H+ (R08210, EC 1.17.7.4). Catalysed by 4-hydroxy-3-methylbut-2-en-1-yl diphosphate reductase: E3O41_05300.
- trans,trans-Farnesyl diphosphate => di-trans,poly-cis-Undecaprenyl diphosphate. trans,trans-Farnesyl diphosphate + 8 Isopentenyl diphosphate <=> di-trans,poly-cis-Undecaprenyl diphosphate + 8 Diphosphate (R06447, EC 2.5.1.31). Catalysed by undecaprenyl diphosphate synthase: E3O41_07055.
